Organism: Cucumis sativus
Source: MapMan bin assignment (MapMan store resource 536)

Genes assigned to this bin (10):
csav3_1g006390, csav3_7g034680, csav3_5g032080, csav3_5g033790, csav3_7g005820, csav3_4g027210, csav3_6g004500, csav3_6g004510, csav3_1g006380, csav3_2g010880

MapMan bin: Solute transport > primary active transport > P-type ATPase superfamily > P4 family > phospholipid flippase complex > P4-type ATPase component ALA
Identifier: 24.1.2.4.1.1
Parent bin: Solute transport > primary active transport > P-type ATPase superfamily > P4 family > phospholipid flippase complex
